A KEGG organism pathway
Organism: Methanothermus fervidus (Prokaryotes > Archaea > Methanobacteriota > Methanothermus)
Genes are placed on KEGG's reference pathway by orthology. The organism may not use every step.

[Reactions]
  L-Methionine => S-Adenosyl-L-methionine. Orthophosphate + Diphosphate + S-Adenosyl-L-methionine <=> ATP + L-Methionine + H2O (R00177, EC 2.5.1.6). Catalysed by S-adenosylmethionine synthetase: Mfer_1116.
  3-Dehydroshikimate => 3,5-Dehydroshikimate. 3-Dehydroshikimate + NADP+ <=> 3,5-Dehydroshikimate + NADPH + H+ (R12885, EC 1.1.1.25). Catalysed by shikimate dehydrogenase: Mfer_1220.

The pathway described above: Biosynthesis of various plant secondary metabolites - Methanothermus fervidus
KEGG pathway mfv00999
Class: Metabolism > Biosynthesis of other secondary metabolites
